Organism: Eudromia elegans. Proteins placed by automatic annotation (unreviewed entries).

Sub-pathway: pyruvate from L-alanine
Step 1 of 1: alanine transaminase (EC 2.6.1.2). Genes: Gpt2 (EUDELE_R01993, A0A7K7UZV2)
  L-alanine + 2-oxoglutarate = pyruvate + L-glutamate [RHEA:19453]

Pathway: L-alanine degradation via transaminase pathway (amino-acid degradation) in Eudromia elegans.
